Organism: Vibrio proteolyticus NBRC 13287. Proteins placed by automatic annotation (unreviewed entries).

Sub-pathway: pyridoxal 5'-phosphate from pyridoxal
Step 1 of 1: pyridoxal kinase (EC 2.7.1.35). Genes: pdxY (VPR01S_01_02760, U3BFJ8)
  pyridoxal + ATP = pyridoxal 5'-phosphate + ADP + H(+) [RHEA:10224]

Sub-pathway: pyridoxal 5'-phosphate from pyridoxine 5'-phosphate
Step 1 of 1: pyridoxal 5'-phosphate synthase (EC 1.4.3.5). Genes: pdxH (VPR01S_12_01240, U3BF47)
  pyridoxine 5'-phosphate + O2 = pyridoxal 5'-phosphate + H2O2 [RHEA:15149]
  pyridoxamine 5'-phosphate + O2 + H2O = pyridoxal 5'-phosphate + H2O2 + NH4(+) [RHEA:15817]

Pathway: pyridoxal 5'-phosphate salvage (cofactor metabolism) in Vibrio proteolyticus NBRC 13287.
